2-deoxy-D-ribose 1-phosphate degradation in Nocardia mangyaensis

Class: Carbohydrate degradation. Proteins placed by automatic annotation (unreviewed entries).

Sub-pathway: D-glyceraldehyde 3-phosphate and acetaldehyde from 2-deoxy-alpha-D-ribose 1-phosphate
Step 2 of 2: deoxyribose-phosphate aldolase (EC 4.1.2.4). Genes: deoC (BOX37_29855, A0A1J0VZK3)
  2-deoxy-D-ribose 5-phosphate = D-glyceraldehyde 3-phosphate + acetaldehyde [RHEA:12821]
